Organism: Cocleimonas flava. Proteins placed by automatic annotation (unreviewed entries).

Member. Genes: EV695_0243 (A0A4R1F752)
  C-terminal L-cysteinyl-[HypE protein] + carbamoyl phosphate + ATP + H2O = C-terminal S-carboxamide-L-cysteinyl-[HypE protein] + AMP + phosphate + diphosphate + H(+) [RHEA:55636]

Pathway: [NiFe] hydrogenase maturation (protein modification) in Cocleimonas flava.
